MapMan bin: Cell wall organisation > hemicellulose > xylan > biosynthesis
Species: Eragrostis curvula
Database: MapMan bin assignment (PLAZA 5.0)
Identifier: 21.2.2.1
Parent bin: Cell wall organisation > hemicellulose > xylan
Child terms with annotated genes: Cell wall organisation > hemicellulose > xylan > biosynthesis > galacturonosyltransferase (4); Cell wall organisation > hemicellulose > xylan > biosynthesis > glucuronosyltransferase activities (4); Cell wall organisation > hemicellulose > xylan > biosynthesis > xylosyltransferase activities (24); Cell wall organisation > hemicellulose > xylan > biosynthesis > xylan alpha-1,3-arabinosyltransferase (2)

Cell wall organisation > hemicellulose > xylan > biosynthesis > galacturonosyltransferase (4):
EJB05_19978, EJB05_52871, EJB05_52990, EJB05_06557

Cell wall organisation > hemicellulose > xylan > biosynthesis > glucuronosyltransferase activities (4):
EJB05_40303, EJB05_21276, EJB05_07794, EJB05_18236

Cell wall organisation > hemicellulose > xylan > biosynthesis > xylosyltransferase activities (24):
EJB05_44776, EJB05_46863, EJB05_35850, EJB05_31422, EJB05_38230, EJB05_16449, EJB05_10386, EJB05_16450, EJB05_54004, EJB05_21516, EJB05_39931, EJB05_07054, EJB05_31401, EJB05_44781, EJB05_36934, EJB05_42024, EJB05_28937, EJB05_57702, EJB05_38222, EJB05_17439, EJB05_34181, EJB05_31883, EJB05_16451, EJB05_21854

Cell wall organisation > hemicellulose > xylan > biosynthesis > xylan alpha-1,3-arabinosyltransferase (2):
EJB05_21856, EJB05_44778
